Oxidative phosphorylation - Metabacillus litoralis
KEGG pathway mlit00190
Organism: Metabacillus litoralis (Prokaryotes > Bacteria > Bacilli > Metabacillus)
Derived from the reference map by orthology, which does not show that the pathway is active here.
Class: Metabolism > Energy metabolism

Reactions:
- Succinate + Quinone => Fumarate + Hydroquinone. Quinone + Succinate <=> Hydroquinone + Fumarate (R02164, EC 1.3.5.1). Catalysed by succinate dehydrogenase flavoprotein subunit: sdhA (KDJ21_012085); succinate dehydrogenase iron-sulfur subunit: sdhB (KDJ21_012090); succinate dehydrogenase cytochrome b subunit: KDJ21_012080.

Other genes on the map:
- KDJ21_010055: NAD(P)/FAD-dependent oxidoreductase [K03885; EC 1.6.5.9]
- KDJ21_014745: ubiquinol-cytochrome c reductase iron-sulfur subunit [K03886; EC 7.1.1.8]
- KDJ21_014750: cytochrome b6 [K03887; EC 7.1.1.8]
- KDJ21_014755: c-type cytochrome [K03888; EC 7.1.1.8]
- cyoE (KDJ21_021920): heme o synthase [K02257; EC 2.5.1.141]
- ctaF (KDJ21_021900): cytochrome c oxidase subunit IVB [K02277; EC 7.1.1.9]
- ctaE (KDJ21_021905): cytochrome c oxidase subunit III [K02276; EC 7.1.1.9]
- KDJ21_010520: b(o/a)3-type cytochrome-c oxidase subunit 1 [K02274; EC 7.1.1.9]
- ctaD (KDJ21_021910): cytochrome c oxidase subunit I [K02274; EC 7.1.1.9]
- KDJ21_010525: cytochrome c oxidase subunit II [K02275; EC 7.1.1.9]
- coxB (KDJ21_021915): cytochrome c oxidase subunit II [K02275; EC 7.1.1.9]
- KDJ21_021925: heme
- qoxD (KDJ21_006070): cytochrome aa3 quinol oxidase subunit IV [K02829; EC 7.1.1.5]
- qoxC (KDJ21_006065): cytochrome aa3 quinol oxidase subunit III [K02828; EC 7.1.1.5]
- qoxB (KDJ21_006060): cytochrome aa3 quinol oxidase subunit I [K02827; EC 7.1.1.5]
- qoxA (KDJ21_006055): cytochrome aa3 quinol oxidase subunit II [K02826; EC 7.1.1.5]
- KDJ21_011125: cytochrome ubiquinol oxidase subunit I [K00425; EC 7.1.1.7]
- KDJ21_011120: cytochrome d ubiquinol oxidase subunit II [K00426; EC 7.1.1.7]
- atpA (KDJ21_006650): F0F1 ATP synthase subunit alpha [K02111; EC 7.1.2.2, 7.2.2.1]
- atpD (KDJ21_006660): F0F1 ATP synthase subunit beta [K02112; EC 7.1.2.2, 7.2.2.1]
- KDJ21_006655: F0F1 ATP synthase subunit gamma [K02115]
- KDJ21_006645: F0F1 ATP synthase subunit delta [K02113]
- KDJ21_006665: F0F1 ATP synthase subunit epsilon [K02114]
- atpB (KDJ21_006630): F0F1 ATP synthase subunit [K02108]
- atpF (KDJ21_006640): F0F1 ATP synthase subunit [K02109]
- atpE (KDJ21_006635): F0F1 ATP synthase subunit [K02110]

Modules complete in this genome:
- Cytochrome bc1 complex respiratory unit (M00151)
- Cytochrome c oxidase, prokaryotes (M00155)
- Cytochrome aa3-600 menaquinol oxidase (M00416)
- F-type ATPase, prokaryotes and chloroplasts (M00157)
